A KEGG organism pathway
Organism: Diaphorobacter limosus (Prokaryotes > Bacteria > Betaproteobacteria > Diaphorobacter)
Projected from a reference pathway through KEGG orthologs, so not all of it need apply to this organism.

Reactions
- Propanoyl-CoA <=> Propenoyl-CoA. Electron-transferring flavoprotein + Propanoyl-CoA <=> Reduced electron-transferring flavoprotein + Propenoyl-CoA (R04432, EC 1.3.8.1). Catalysed by butyryl-CoA dehydrogenase: P4826_09945.
- Propenoyl-CoA <=> 3-Hydroxypropionyl-CoA. 3-Hydroxypropionyl-CoA <=> Propenoyl-CoA + H2O (R03045, EC 4.2.1.17). Catalysed by enoyl-CoA hydratase: P4826_09125.
- 3-Oxopropanoate => Acetyl-CoA. 3-Oxopropanoate + CoA + NAD+ <=> Acetyl-CoA + CO2 + NADH + H+ (R00705, EC 1.2.1.18, 1.2.1.27). Catalysed by malonate-semialdehyde dehydrogenase (acetylating) / methylmalonate-semialdehyde dehydrogenase: P4826_03340, P4826_13335, P4826_16620.
- 3-Oxopropanoate => Acetyl-CoA. 3-Oxopropanoate + CoA + NADP+ <=> Acetyl-CoA + CO2 + NADPH + H+ (R00706, EC 1.2.1.18). Catalysed by malonate-semialdehyde dehydrogenase (acetylating) / methylmalonate-semialdehyde dehydrogenase: P4826_03340, P4826_13335, P4826_16620.
- 3-Oxopropanoate <=> beta-Alanine. L-Alanine + 3-Oxopropanoate <=> Pyruvate + beta-Alanine (R00907, EC 2.6.1.18). Catalysed by beta-alanine--pyruvate transaminase: P4826_13340.
- beta-Alanine => Pantothenate. ATP + (R)-Pantoate + beta-Alanine <=> AMP + Diphosphate + Pantothenate (R02473, EC 6.3.2.1). Catalysed by pantoate--beta-alanine ligase: panC (P4826_08440).
- Malonyl-CoA => Acetyl-CoA. Malonyl-CoA <=> Acetyl-CoA + CO2 (R00233, EC 4.1.1.9). Catalysed by malonyl-CoA decarboxylase: P4826_18285.
- 3-Ureidopropionate <=> beta-Alanine. 3-Ureidopropionate + H2O <=> beta-Alanine + CO2 + Ammonia (R00905, EC 3.5.1.6). Catalysed by beta-ureidopropionase / N-carbamoyl-L-amino-acid hydrolase: uraD (P4826_07325), P4826_13295.
- 3-Aminopropanal => beta-Alanine. 3-Aminopropanal + NAD+ + H2O <=> beta-Alanine + NADH + H+ (R00904, EC 1.2.1.3). Catalysed by aldehyde dehydrogenase (NAD+): P4826_05330.
- 4-Aminobutyraldehyde => 4-Aminobutanoate. 4-Aminobutyraldehyde + NAD+ + H2O <=> 4-Aminobutanoate + NADH + H+ (R02549, EC 1.2.1.3). Catalysed by aldehyde dehydrogenase (NAD+): P4826_05330.

The pathway described above: beta-Alanine metabolism - Diaphorobacter limosus
KEGG pathway dls00410
Class: Metabolism > Metabolism of other amino acids
